Organism: Helicobacter cetorum MIT 00-7128. Proteins placed by automatic annotation (unreviewed entries).

Sub-pathway: (R)-pantoate from 3-methyl-2-oxobutanoate
Step 1 of 2: 3-methyl-2-oxobutanoate hydroxymethyltransferase (EC 2.1.2.11). Genes: panB (HCW_03460, I0EM02)
  (6R)-5,10-methylene-5,6,7,8-tetrahydrofolate + 3-methyl-2-oxobutanoate + H2O = 2-dehydropantoate + (6S)-5,6,7,8-tetrahydrofolate [RHEA:11824]

Sub-pathway: beta-alanine from L-aspartate
Step 1 of 1: aspartate 1-decarboxylase (EC 4.1.1.11). Genes: panD (HCW_00205, I0EK71)
  L-aspartate + H(+) = beta-alanine + CO2 [RHEA:19497]

Sub-pathway: (R)-pantothenate from (R)-pantoate and beta-alanine
Step 1 of 1: pantoate--beta-alanine ligase (AMP-forming) (EC 6.3.2.1). Genes: panC (HCW_00030, I0EK40)
  (R)-pantoate + beta-alanine + ATP = (R)-pantothenate + AMP + diphosphate + H(+) [RHEA:10912]

Pathway: (R)-pantothenate biosynthesis (cofactor biosynthesis) in Helicobacter cetorum MIT 00-7128.
